Carbohydrate metabolism > starch metabolism > biosynthesis > ISA1-ISA2 isoamylase-type starch debranching complex > component ISA1
Helianthus annuus, MapMan bin assignment (PLAZA 5.0)

Identifier: 3.2.2.6.1
Parent bin: Carbohydrate metabolism > starch metabolism > biosynthesis > ISA1-ISA2 isoamylase-type starch debranching complex

Genes assigned to this bin (1):
- HanXRQChr05g0136381
